Tetrahydrofolate biosynthesis in Aggregatibacter segnis ATCC 33393

Class: Cofactor biosynthesis. Proteins placed by automatic annotation (unreviewed entries).

Sub-pathway: 2-amino-4-hydroxy-6-hydroxymethyl-7,8-dihydropteridine diphosphate from 7,8-dihydroneopterin triphosphate
Step 3 of 4: dihydroneopterin aldolase (EC 4.1.2.25); 7,8-dihydroneopterin epimerase (EC 5.1.99.8). Genes: folB (HMPREF9064_0371, E6KW39)
  7,8-dihydroneopterin = 6-hydroxymethyl-7,8-dihydropterin + glycolaldehyde [RHEA:10540]
  7,8-dihydroneopterin = 7,8-dihydromonapterin [RHEA:45328]

Sub-pathway: 7,8-dihydrofolate from 2-amino-4-hydroxy-6-hydroxymethyl-7,8-dihydropteridine diphosphate and 4-aminobenzoate
Step 1 of 2: dihydropteroate synthase (EC 2.5.1.15). Genes: folP (HMPREF9064_0745, E6KX51)
  (7,8-dihydropterin-6-yl)methyl diphosphate + 4-aminobenzoate = 7,8-dihydropteroate + diphosphate [RHEA:19949]
Step 2 of 2: tetrahydrofolate synthase (EC 6.3.2.17); dihydrofolate synthase (EC 6.3.2.12). Genes: folC (HMPREF9064_0856, E6KXG2)
  (6S)-5,6,7,8-tetrahydrofolyl-(gamma-L-Glu)(n) + L-glutamate + ATP = (6S)-5,6,7,8-tetrahydrofolyl-(gamma-L-Glu)(n+1) + ADP + phosphate + H(+) [RHEA:10580]
  7,8-dihydropteroate + L-glutamate + ATP = 7,8-dihydrofolate + ADP + phosphate + H(+) [RHEA:23584]
  10-formyltetrahydrofolyl-(gamma-L-Glu)(n) + L-glutamate + ATP = 10-formyltetrahydrofolyl-(gamma-L-Glu)(n+1) + ADP + phosphate + H(+) [RHEA:51904]
  (6R)-5,10-methylenetetrahydrofolyl-(gamma-L-Glu)(n) + L-glutamate + ATP = (6R)-5,10-methylenetetrahydrofolyl-(gamma-L-Glu)(n+1) + ADP + phosphate + H(+) [RHEA:51912]

Sub-pathway: 5,6,7,8-tetrahydrofolate from 7,8-dihydrofolate
Step 1 of 1: dihydrofolate reductase (EC 1.5.1.3). Genes: folA (HMPREF9064_0285, E6KVV3)
  (6S)-5,6,7,8-tetrahydrofolate + NADP(+) = 7,8-dihydrofolate + NADPH + H(+) [RHEA:15009]

Not placed at a step:
Other members. Genes: folK (HMPREF9064_0798, E6KXA4)
